Galactose metabolism in Candidatus Pseudoramibacter fermentans

Class: Carbohydrate metabolism. Proteins placed by automatic annotation (unreviewed entries).

Member: UDP-glucose 4-epimerase (EC 5.1.3.2). Genes: galE (FRC53_00915, A0A6L5GP76), galE (FRC53_06505, A0A6L5GSG5)
  UDP-alpha-D-glucose = UDP-alpha-D-galactose [RHEA:22168]
